RNA biosynthesis > transcriptional regulation > transcription factor (ARR-B)
Chara braunii, MapMan bin assignment (PLAZA 5.0)

Identifier: 15.5.23
Parent bin: RNA biosynthesis > transcriptional regulation

Genes assigned to this bin (1):
- CBR_g30089
